FAD biosynthesis in Paenibacillus terrae

Class: Cofactor biosynthesis. Proteins placed by automatic annotation (unreviewed entries).

Sub-pathway: FAD from FMN
Step 1 of 1: FAD synthase (EC 2.7.7.2); riboflavin kinase (EC 2.7.1.26). Genes: QD47_03600 (A0A0D7X6R8)
  FMN + ATP + H(+) = FAD + diphosphate [RHEA:17237]
  riboflavin + ATP = FMN + ADP + H(+) [RHEA:14357]
